Pathway: Lysine degradation - Drepanopeziza brunnea
KEGG pathway mbe00310
Organism: Drepanopeziza brunnea (Eukaryotes > Fungi > Ascomycetes > Leotiomycetes)
Genes are placed on KEGG's reference pathway by orthology. The organism may not use every step.
Class: Metabolism > Amino acid metabolism

Reactions:
5-Oxopentanoate <=> Glutarate. 5-Oxopentanoate + NAD+ + H2O <=> Glutarate + NADH + H+ (R02401, EC 1.2.1.20). Catalysed by succinate-semialdehyde dehydrogenase / glutarate-semialdehyde dehydrogenase: MBM_09473.
Glutaryl-CoA => Crotonoyl-CoA. Glutaryl-CoA + Electron-transferring flavoprotein <=> Crotonoyl-CoA + Reduced electron-transferring flavoprotein + CO2 (R02488, EC 1.3.8.6). Catalysed by glutaryl-CoA dehydrogenase: MBM_02976.
Crotonoyl-CoA => (S)-3-Hydroxybutanoyl-CoA. (S)-3-Hydroxybutanoyl-CoA <=> Crotonoyl-CoA + H2O (R03026, EC 4.2.1.17). Catalysed by enoyl-CoA hydratase: MBM_08197.
Acetoacetyl-CoA => Acetyl-CoA. 2 Acetyl-CoA <=> CoA + Acetoacetyl-CoA (R00238, EC 2.3.1.9). Catalysed by acetyl-CoA C-acetyltransferase: MBM_01634, MBM_03426.
[Dihydrolipoyllysine-residue succinyltransferase] S-glutaryldihydrolipoyllysine => Glutaryl-CoA. Glutaryl-CoA + Enzyme N6-(dihydrolipoyl)lysine <=> CoA + [Dihydrolipoyllysine-residue succinyltransferase] S-glutaryldihydrolipoyllysine (R02571, EC 2.3.1.61). Catalysed by 2-oxoglutarate dehydrogenase E2 component (dihydrolipoamide succinyltransferase): MBM_06323.
Enzyme N6-(dihydrolipoyl)lysine => Enzyme N6-(lipoyl)lysine. Enzyme N6-(dihydrolipoyl)lysine + NAD+ <=> Enzyme N6-(lipoyl)lysine + NADH + H+ (R07618, EC 1.8.1.4). Catalysed by dihydrolipoyl dehydrogenase: MBM_06865.
L-Lysine <=> (3S)-3,6-Diaminohexanoate (R00461, EC 5.4.3.2). Catalysed by lysine 2,3-aminomutase: MBM_05562.
L-Lysine => N6-(L-1,3-Dicarboxypropyl)-L-lysine. N6-(L-1,3-Dicarboxypropyl)-L-lysine + NAD+ + H2O <=> L-Lysine + 2-Oxoglutarate + NADH + H+ (R00715, EC 1.5.1.7). Catalysed by saccharopine dehydrogenase (NAD+, L-lysine forming): MBM_03432.
N6-(L-1,3-Dicarboxypropyl)-L-lysine <=> L-2-Aminoadipate 6-semialdehyde. N6-(L-1,3-Dicarboxypropyl)-L-lysine + NADP+ + H2O <=> L-Glutamate + L-2-Aminoadipate 6-semialdehyde + NADPH + H+ (R02315, EC 1.5.1.10). Catalysed by saccharopine dehydrogenase (NADP+, L-glutamate forming): MBM_03741.
L-Pipecolate => (S)-2,3,4,5-Tetrahydropyridine-2-carboxylate. L-Pipecolate + Oxygen <=> (S)-2,3,4,5-Tetrahydropyridine-2-carboxylate + Hydrogen peroxide (R02204, EC 1.5.3.7). Catalysed by sarcosine oxidase / L-pipecolate oxidase: MBM_05862.
Protein lysine => Protein N6-methyl-L-lysine. Protein lysine + S-Adenosyl-L-methionine <=> Protein N6-methyl-L-lysine + S-Adenosyl-L-homocysteine (R03875, EC 2.1.1.354, 2.1.1.355, 2.1.1.359, 2.1.1.360). Catalysed by [histone H3]-lysine4 N-trimethyltransferase ASH1L: MBM_00593; [histone H3]-lysine9 N-trimethyltransferase SUV39H: MBM_05751; [histone H3]-lysine4 N-trimethyltransferase SETD1: MBM_05396; [histone H3]-lysine79 N-trimethyltransferase: MBM_01079; [histone H3]-lysine36 N-trimethyltransferase: MBM_00950.
Protein N6-methyl-L-lysine => Protein N6,N6-dimethyl-L-lysine. S-Adenosyl-L-methionine + Protein N6-methyl-L-lysine <=> S-Adenosyl-L-homocysteine + Protein N6,N6-dimethyl-L-lysine (R04866, EC 2.1.1.354, 2.1.1.355, 2.1.1.359, 2.1.1.360, 2.1.1.362). Catalysed by [histone H3]-lysine4 N-trimethyltransferase ASH1L: MBM_00593; [histone H3]-lysine9 N-trimethyltransferase SUV39H: MBM_05751; [histone H3]-lysine4 N-trimethyltransferase SETD1: MBM_05396; [histone H3]-lysine79 N-trimethyltransferase: MBM_01079; [histone H4]-N-methyl-L-lysine20 N-methyltransferase: MBM_09131; [histone H3]-lysine36 N-trimethyltransferase: MBM_00950.
Protein N6,N6-dimethyl-L-lysine => Protein N6,N6,N6-trimethyl-L-lysine. S-Adenosyl-L-methionine + Protein N6,N6-dimethyl-L-lysine <=> S-Adenosyl-L-homocysteine + Protein N6,N6,N6-trimethyl-L-lysine (R04867, EC 2.1.1.354, 2.1.1.355, 2.1.1.359, 2.1.1.360). Catalysed by [histone H3]-lysine4 N-trimethyltransferase ASH1L: MBM_00593; [histone H3]-lysine9 N-trimethyltransferase SUV39H: MBM_05751; [histone H3]-lysine4 N-trimethyltransferase SETD1: MBM_05396; [histone H3]-lysine79 N-trimethyltransferase: MBM_01079; [histone H3]-lysine36 N-trimethyltransferase: MBM_00950.
N6,N6,N6-Trimethyl-L-lysine => (3S)-3-Hydroxy-N6,N6,N6-trimethyl-L-lysine. N6,N6,N6-Trimethyl-L-lysine + 2-Oxoglutarate + Oxygen <=> (3S)-3-Hydroxy-N6,N6,N6-trimethyl-L-lysine + Succinate + CO2 (R03451, EC 1.14.11.8). Catalysed by trimethyllysine dioxygenase: MBM_01235.
4-Trimethylammoniobutanal => 4-Trimethylammoniobutanoate. 4-Trimethylammoniobutanal + NAD+ + H2O <=> 4-Trimethylammoniobutanoate + NADH + H+ (R03283, EC 1.2.1.3). Catalysed by aldehyde dehydrogenase (NAD+): MBM_03637, MBM_05218.
4-Trimethylammoniobutanoate => Carnitine. 4-Trimethylammoniobutanoate + 2-Oxoglutarate + Oxygen <=> Carnitine + Succinate + CO2 (R02397, EC 1.14.11.1). Catalysed by gamma-butyrobetaine dioxygenase: MBM_05571.
